Organism: Anthoceros agrestis
Source: MapMan bin assignment (PLAZA 5.0)

Glutamyl-tRNA synthetase (1):
AagrBONN_evm.TU.Sc2ySwM_117.3203

Glutamyl-tRNA reductase (2):
AagrBONN_evm.TU.Sc2ySwM_228.4447 AagrBONN_evm.TU.Sc2ySwM_117.1946

Glutamyl-tRNA reductase regulation (2):
AagrBONN_evm.TU.Sc2ySwM_228.3011, AagrBONN_evm.TU.Sc2ySwM_368.2001

Glutamate-1-semialdehyde-2,1-aminomutase (1):
AagrBONN_evm.TU.Sc2ySwM_368.3191

MapMan bin: Coenzyme metabolism > tetrapyrrol biosynthesis > 5-aminolevulinic acid formation
Identifier: 7.12.1
Parent bin: Coenzyme metabolism > tetrapyrrol biosynthesis
Child terms with annotated genes: Coenzyme metabolism > tetrapyrrol biosynthesis > 5-aminolevulinic acid formation > glutamyl-tRNA synthetase (GluRS) (1); Coenzyme metabolism > tetrapyrrol biosynthesis > 5-aminolevulinic acid formation > glutamyl-tRNA reductase (2); Coenzyme metabolism > tetrapyrrol biosynthesis > 5-aminolevulinic acid formation > glutamyl-tRNA reductase regulation (2); Coenzyme metabolism > tetrapyrrol biosynthesis > 5-aminolevulinic acid formation > glutamate-1-semialdehyde-2,1-aminomutase (1)
